Organism: Crocosphaera watsonii WH 8501. Proteins placed by automatic annotation (unreviewed entries).

Sub-pathway: glutathione from L-cysteine and L-glutamate
Step 2 of 2: glutathione synthase (EC 6.3.2.3). Genes: gshB (CwatDRAFT_5226, Q4C788)
  gamma-L-glutamyl-L-cysteine + glycine + ATP = glutathione + ADP + phosphate + H(+) [RHEA:13557]

Pathway: glutathione biosynthesis (sulfur metabolism) in Crocosphaera watsonii WH 8501.
